Organism: candidate division MSBL1 archaeon SCGC-AAA259J03. Proteins placed by automatic annotation (unreviewed entries).

Sub-pathway: isocitrate from oxaloacetate
Step 1 of 2: citrate synthase (unknown stereospecificity) (EC 2.3.3.16); citrate (Si)-synthase (EC 2.3.3.1). Genes: AKJ39_02010 (A0A656YWT1)
  oxaloacetate + acetyl-CoA + H2O = citrate + CoA + H(+) [RHEA:16845]

Pathway: tricarboxylic acid cycle (carbohydrate metabolism) in candidate division MSBL1 archaeon SCGC-AAA259J03.
